Organism: Haemonchus contortus. Proteins placed by automatic annotation (unreviewed entries).

Other members. Genes: A0A7I4XRC5, A0A7I4XRC8, A0A7I4XS50, A0A7I4XSB8, A0A7I4XSH3, A0A7I4XT51, A0A7I4XUF3, A0A7I4XUL3, A0A7I4XUS3, A0A7I4Y3T4, A0A7I4Y6R8, A0A7I4Y8I6, A0A7I4Y9S9, A0A7I4YBK3, A0A7I4YKM2, A0A7I5EAE6

Pathway: glycosylphosphatidylinositol-anchor biosynthesis (glycolipid biosynthesis) in Haemonchus contortus.
